# Predicted complex ASPDH-TANGO6-TRIM65
Organism: Homo sapiens
Complex Portal accession: CPX-20785

Components:
ASPDH (Aspartate dehydrogenase domain-containing protein, UniProt A6ND91)
TRIM65 (E3 ubiquitin-protein ligase TRIM65, UniProt Q6PJ69)
TANGO6 (Transport and Golgi organization protein 6 homolog, UniProt Q9C0B7)

hu.MAP: huMAP3_10441.1
Evidence: machine learning method evidence used in automatic assertion (ECO:0008004)